EMBL GEMs Sagittula stellata E 37: Central Metabolism
Organism: Sagittula stellata E 37
5 reactions and 9 genes.
The model file names no subsystems; reactions are grouped by the subsystem or pathway that their identifiers have in BiGG, VMH, KEGG or MetaCyc, so a group may be only a fragment of its pathway.

1. Glycerol-3-phosphate dehydrogenase (FAD), EC 1.1.99.5
   FAD + Glycerol 3-phosphate → Dihydroxyacetone phosphate + FADH2  (cytosol)
   Genes: WP_083803490.1

2. Gamma-hydroxybutyrate dehydrogenase (NADPH), EC 1.1.1.-, 1.1.1.
   H+ + NADPH + Succinic semialdehyde ⇌ Gamma-hydroxybutyrate + NADP+  (cytosol)
   Genes: WP_005863796.1

3. Inositol 2-dehydrogenase, EC 1.1.1.18
   Myo-Inositol + NAD+ → H+ + NADH + 2-Inosose  (cytosol)
   Genes: WP_005854521.1 or WP_005857130.1 or WP_005862645.1

4. 3-oxoacid CoA-transferase (Succinyl-CoA: acetoacetate), EC 2.8.3.5
   Acetoacetate + Succinyl-CoA → Acetoacetyl-CoA + Succinate  (cytosol)
   Genes: WP_005856598.1 or WP_005859944.1 or (WP_005856596.1 and WP_005856598.1)

5. Pyruvate,phosphate dikinase., EC 2.7.9.1
   ATP + Phosphate + Pyruvate → AMP + H+ + Phosphoenolpyruvate + Diphosphate  (cytosol)
   Genes: WP_083803415.1

Genes: WP_083803490.1, WP_005863796.1, WP_005854521.1, WP_005857130.1, WP_005862645.1, WP_005856598.1, WP_005859944.1, WP_005856596.1, WP_083803415.1